MapMan bin: Phytohormone action > cytokinin > perception and signal transduction > B-type ARR response activator
Species: Lactuca sativa
Database: MapMan bin assignment (PLAZA 5.0)
Identifier: 11.4.2.4
Parent bin: Phytohormone action > cytokinin > perception and signal transduction

Genes assigned to this bin (10):
- Lsat_1_v5_gn_1_44261
- Lsat_1_v5_gn_4_2361
- Lsat_1_v5_gn_5_39921
- Lsat_1_v5_gn_5_90980
- Lsat_1_v5_gn_6_115080
- Lsat_1_v5_gn_6_19461
- Lsat_1_v5_gn_8_165120
- Lsat_1_v5_gn_8_35440
- Lsat_1_v5_gn_8_61160
- Lsat_1_v5_gn_9_54521
